familial benign fleck retina
Mus musculus, Rat Genome Database disease ontology annotations

A retinal disease characterized by a striking pattern of diffuse, yellow-white, fleck-like lesions extending to the far periphery of the retina but with no apparent visual or electrophysiologic deficits that has material basis in homozygous or compound heterozygous mutation in the PLA2G5 gene on chromosome 1p36.13.

Identifier: DOID:0111677
Synonyms: FAMILIAL BENIGN FLECKED RETINA; FRFB; PLA2G5-RELATED DISORDERS
Parent terms: is a autosomal recessive disease; is a retinal disease; is a Hereditary Eye Diseases
Evidence codes: ISO sequence orthology

Genes annotated directly (1):
- Pla2g5 (phospholipase A2, group V): ISO from CTD; ISO from OMIM; ISO from ClinVar PMID:22137173
